A KEGG organism pathway
Organism: Aquabacter sp. L1I39 (Prokaryotes > Bacteria > Alphaproteobacteria > Aquabacter)
Projected from a reference pathway through KEGG orthologs, so not all of it need apply to this organism.

## Reactions
L-Methionine => S-Adenosyl-L-methionine. Orthophosphate + Diphosphate + S-Adenosyl-L-methionine <=> ATP + L-Methionine + H2O (R00177, EC 2.5.1.6). Catalysed by S-adenosylmethionine synthetase: metK (J5J86_07670).
3-Dehydroshikimate => 3,5-Dehydroshikimate. 3-Dehydroshikimate + NADP+ <=> 3,5-Dehydroshikimate + NADPH + H+ (R12885, EC 1.1.1.25). Catalysed by shikimate dehydrogenase: J5J86_07945.

Name of this pathway: Biosynthesis of various plant secondary metabolites - Aquabacter sp. L1I39
KEGG pathway aqi00999
Class: Metabolism > Biosynthesis of other secondary metabolites
